Crown root development

Organism: Arabidopsis lyrata
Source: Plant Reactome R-ALY-9030680

Inferred computationally, by protein orthology, from the curated rice pathway; names of forms and residue numbers follow that pathway's proteins.

Part of: Root structure development

Steps (the source gives no order; links and order are inferred where one step's product is used by another):

Step 1: Expression of CRL6
Outputs: scaffold_800493.1
Location: nucleoplasm
Next: step 2

Step 2: Expression of IAA6
Outputs: Homologues of OsIAA18 - Auxin-responsive Aux/IAA gene family member (LOC_OS05G44810)
Location: nucleoplasm
Positive regulators: scaffold_800493.1
Where:
  Homologues of OsIAA18 - Auxin-responsive Aux/IAA gene family member (LOC_OS05G44810) = any of LOC9321209, LOC9330405

Step 3: Expression of FSM
Outputs: LOC9324473
Location: nucleoplasm

Participating genes (4): LOC9321209, LOC9324473, LOC9330405, scaffold_800493.1